Biotin metabolism - Melampsora larici-populina
KEGG pathway mlr00780
Organism: Melampsora larici-populina (Eukaryotes > Fungi > Basidiomycetes > Pucciniomycetes)
Derived from the reference map by orthology, which does not show that the pathway is active here.
Class: Metabolism > Metabolism of cofactors and vitamins

Biotin (vitamin H or vitamin B7) is the essential cofactor of biotin-dependent carboxylases, such as pyruvate carboxylase and acetyl-CoA carboxylase. Mammals cannot synthesize biotin, while in bacteria, fungi, and plants it is synthesized from pimelate thioester through different pathways. In E. coli and many organisms, pimelate thioester is derived from malonyl-ACP. The pathway starts with the methylation to malonyl-ACP methyl ester, followed by the fatty acid chain elongation cycle to form pimeloyl-ACP methyl ester, which is then demethylated to form pimeloyl-ACP. Pimeloyl-ACP is converted to biotin through the final four steps in the biotin bicyclic ring assembly, which are conserved among biotin-producing organisms. In B. subtilis, biotin is derived from pimeloyl-ACP formed by oxidative cleavage of long-chain acyl-ACPs. Some bacteria synthesize biotin from pimeloyl-CoA derived from pimelate. Biotin is covalently attached to biotin-dependent carboxylase by biotin protein ligase, also known as holocarboxylase synthase in mammals, to form an active holocarboxylase. After degradation of the biotinylated carboxylase into biocytin, it is further degraded by biotinidase to release free biotin, which is recycled in holocarboxylase synthesis. Biotin is catabolized by beta-oxidation of the valeric acid side chain or oxidation of sulfur in the heterocyclic ring.

[Biotin biosynthesis, pimeloyl-ACP/CoA => biotin (module M00123, complete in this genome)]
1. Pimeloyl-[acyl-carrier protein] => 8-Amino-7-oxononanoate. Pimeloyl-[acyl-carrier protein] + L-Alanine <=> 8-Amino-7-oxononanoate + Acyl-carrier protein + CO2 (R10124, EC 2.3.1.47). Catalysed by 8-amino-7-oxononanoate synthase: MELLADRAFT_116914.
2. New starting compound: Pimeloyl-CoA => 8-Amino-7-oxononanoate. Pimeloyl-CoA + L-Alanine <=> 8-Amino-7-oxononanoate + CoA + CO2 (R03210, EC 2.3.1.47). Catalysed by 8-amino-7-oxononanoate synthase: MELLADRAFT_116914.
3. 8-Amino-7-oxononanoate => 7,8-Diaminononanoate. S-Adenosyl-L-methionine + 8-Amino-7-oxononanoate <=> S-Adenosyl-4-methylthio-2-oxobutanoate + 7,8-Diaminononanoate (R03231, EC 2.6.1.62). Catalysed by bifunctional dethiobiotin synthetase / spermidine---8-amino-7-oxononanoate transaminase: MELLADRAFT_45909.
4. 7,8-Diaminononanoate => Dethiobiotin. ATP + 7,8-Diaminononanoate + CO2 <=> ADP + Orthophosphate + Dethiobiotin (R03182, EC 6.3.3.3). Catalysed by bifunctional dethiobiotin synthetase / spermidine---8-amino-7-oxononanoate transaminase: MELLADRAFT_45909.
5. Dethiobiotin => Biotin. Dethiobiotin + Sulfur donor + 2 S-Adenosyl-L-methionine + 2 e- + 2 H+ <=> Biotin + 2 L-Methionine + 2 5'-Deoxyadenosine (R01078, EC 2.8.1.6). Catalysed by biotin synthase: MELLADRAFT_73336.

[Further reactions]
  3-Ketoglutaryl-[acp] methyl ester => 3-Hydroxyglutaryl-[acp] methyl ester. 3-Ketoglutaryl-[acp] methyl ester + NADPH + H+ <=> 3-Hydroxyglutaryl-[acp] methyl ester + NADP+ (R10116, EC 1.1.1.100). Catalysed by 3-oxoacyl-[acyl-carrier protein] reductase: MELLADRAFT_52674.
  3-Ketopimeloyl-[acp] methyl ester => 3-Hydroxypimeloyl-[acp] methyl ester. 3-Ketopimeloyl-[acp] methyl ester + NADPH + H+ <=> 3-Hydroxypimeloyl-[acp] methyl ester + NADP+ (R10120, EC 1.1.1.100). Catalysed by 3-oxoacyl-[acyl-carrier protein] reductase: MELLADRAFT_52674.
  8-Amino-7-(carboxyamino)nonanoate => Dethiobiotin. 8-Amino-7-(carboxyamino)nonanoate + ATP <=> Dethiobiotin + ADP + Orthophosphate (R12934, EC 6.3.3.3). Catalysed by bifunctional dethiobiotin synthetase / spermidine---8-amino-7-oxononanoate transaminase: MELLADRAFT_45909.
  8-Amino-7-oxononanoate => 7,8-Diaminononanoate. Spermidine + 8-Amino-7-oxononanoate <=> N-(3-Aminopropyl)-4-aminobutanal + 7,8-Diaminononanoate (R13517, EC 2.6.1.127). Catalysed by bifunctional dethiobiotin synthetase / spermidine---8-amino-7-oxononanoate transaminase: MELLADRAFT_45909.
  Biotin => Biotinyl-5'-AMP. ATP + Biotin <=> Diphosphate + Biotinyl-5'-AMP (R01074, EC 6.3.4.10, 6.3.4.11, 6.3.4.15, 6.3.4.9). Catalysed by biotin---protein ligase: MELLADRAFT_69028.
  Biotinyl-5'-AMP => Holo-[carboxylase]. Biotinyl-5'-AMP + Apo-[carboxylase] <=> AMP + Holo-[carboxylase] (R05145, EC 6.3.4.10, 6.3.4.11, 6.3.4.15, 6.3.4.9). Catalysed by biotin---protein ligase: MELLADRAFT_69028.

[Compounds on the reference map, across all species]
L-Lysine; Urea; Biotin; 7,8-Diaminononanoate; Pimeloyl-CoA; 8-Amino-7-oxononanoate; Malonyl-[acyl-carrier protein]; Biotinyl-CoA; Dethiobiotin; Pimelate; Biocytin; Biotinyl-5'-AMP; Holo-[carboxylase]; Malonyl-[acp] methyl ester; Pimeloyl-[acyl-carrier protein]; Pimeloyl-[acyl-carrier protein] methyl ester; 3-Ketoglutaryl-[acp] methyl ester; 3-Hydroxyglutaryl-[acp] methyl ester; Enoylglutaryl-[acp] methyl ester; Glutaryl-[acp] methyl ester; 3-Ketopimeloyl-[acp] methyl ester; 3-Hydroxypimeloyl-[acp] methyl ester; Enoylpimeloyl-[acp] methyl ester; Bisnorbiotin; Tetranorbiotin; Biotin sulfoxide; Biotin sulfone; Long-chain acyl-[acyl-carrier protein]; 8-Amino-7-(carboxyamino)nonanoate

[Modules complete in this genome]
  Biotin biosynthesis, pimeloyl-ACP/CoA => biotin (M00123)

[Related pathways]
  Fatty acid biosynthesis; Lysine degradation
